Organism: Berryella intestinalis 68-1-3, genome GCF_000814825.1 (Actinomycetota); 3 of 13 orthologous groups of one pathway present.

- CoaBC, Phosphopantothenoylcysteine synthetase (COG0452; EC 4.1.1.36;EC 6.3.2.5): JI75_RS03610 (WP_039688822.1, 398 aa)
  N-[(R)-4-phosphopantothenoyl]-L-cysteine + H(+) = (R)-4'-phosphopantetheine + CO2; (R)-4'-phosphopantothenate + L-cysteine + CTP = N-[(R)-4-phosphopantothenoyl]-L-cysteine + CMP + diphosphate + H(+)
- CoaD, Phosphopantetheine adenylyltransferase (COG0669; EC 2.7.7.3): JI75_RS03175 (WP_039688710.1, 159 aa)
  (R)-4'-phosphopantetheine + ATP + H(+) = 3'-dephospho-CoA + diphosphate
- CoaE, Dephospho-CoA kinase (COG0237; EC 2.7.1.24): JI75_RS08125 (WP_039690095.1, 201 aa)
  3'-dephospho-CoA + ATP = ADP + CoA + H(+)
Not found in this genome: PanB (COG0413), PanE (COG1893), PanD (COG0853), GadA (COG0076), PanC (COG0414), aPPS (COG1701), CoaA (COG1072), PanK (COG5146), PoK (COG1829), CAB4 (COG1019)

Pathway or system: Pantothenate/CoA biosynthesis.
